Pathway: Penicillin and cephalosporin biosynthesis - Sphingobacterium zhuxiongii
KEGG pathway sphe00311
Organism: Sphingobacterium zhuxiongii (Prokaryotes > Bacteria > Bacteroidota > Sphingobacterium)
The steps and any description are KEGG's general ones. This genome's genes are matched to them by orthology.
Class: Metabolism > Biosynthesis of other secondary metabolites

Penicillins (Penams) and cephalosporins (cephems) are beta-lactam antibiotics containing 6-aminopenicillanate (6-APA) and 7-aminocephalosporanate (7-ACA) nuclei, respectively. 6-APA and 7-ACA are key intermediates for a variety of semisynthetic penicillin and cephalosporin derivatives. Penicillins are produced only by fungi, while cephalosporins (including cephamycins) are produced by fungi and bacteria. Both antibiotics are synthesized from L-2-aminoadipate, L-cysteine and L-valine through a common pathway. It starts with the condensation of these three amino acids by the non-ribosomal peptide synthetase to form the tripeptide delta-(L-2-aminoadipyl)-L-cysteinyl-D-valine (ACV). The linear ACV tripeptide is then converted to bicyclic isopenicillin N by isopenicillin N synthase, in which the beta-lactam ring is formed. Isopenicillin N is the branch point of penicillin and cephalosporin pathways.

Reactions
- Cephalosporin C => Deacetylcephalosporin C. Cephalosporin C + H2O <=> Deacetylcephalosporin C + Acetate (R03062, EC 3.1.1.41). Catalysed by cephalosporin-C deacetylase: GFH32_08265, GFH32_10660.
- Penicillin => Penicilloic acid. Penicillin + H2O <=> Penicilloic acid (R06363, EC 3.5.2.6). Catalysed by beta-lactamase class A: bla (GFH32_01440).

Compounds on the reference map, across all species
L-Cysteine; L-Valine; Penicillin; Cephalosporin C; L-2-Aminoadipate; 6-Aminopenicillanate; Deacetylcephalosporin C; (7R)-7-(5-Carboxy-5-oxopentanoyl)aminocephalosporinate; delta-(L-2-Aminoadipyl)-L-cysteinyl-D-valine; Isopenicillin N; Penicillin N; Deacetoxycephalosporin C; Cephamycin C; Penicilloic acid; O-Carbamoyl-deacetylcephalosporin C; 7a-Hydroxy-O-carbamoyl-deacetylcephalosporin C; 7-Aminocephalosporanic acid; (7R)-7-(4-Carboxybutanamido)cephalosporanate

Related pathways
- Lysine degradation
